Succinyl-CoA degradation in Phasianus colchicus

Class: Ketone metabolism. Proteins placed by automatic annotation (unreviewed entries).

Sub-pathway: acetoacetyl-CoA from succinyl-CoA
Step 1 of 1: 3-oxoacid CoA-transferase (EC 2.8.3.5). Genes: OXCT1 (A0A669QRT9)
  a 3-oxo acid + succinyl-CoA = a 3-oxoacyl-CoA + succinate [RHEA:24564]
  acetoacetate + succinyl-CoA = acetoacetyl-CoA + succinate [RHEA:25480]
